Organism: Mus musculus (translated from human by orthology)

Regulation collected from pathway and interaction resources:
Mapk3 (Mitogen-activated protein kinase 3) activates [this gene product] [ACSN, BEL-Large-Corpus, HINT, HPRD, HPRD-phos, PhosphoNetworks, PhosphoPoint, PhosphoSite, SIGNOR, Wang, iPTMnet, phosphoELM; PMID 16079281, 18775330, 8226933, 8388392, 9604935, 11904305, 17889508, 14593115, 14744793, 16377629, 18199680, 19245816, 19318349, 20150555, 21097497, 21983342, 22266860, 28574228, 32205409, 32615164, 15212693]
Ep300 (Histone acetyltransferase p300) acts on [this gene product] [BioGRID, HINT, HPRD, Lit-BM-17, Wang, iPTMnet; PMID 11030335, 31536933, 34252870, 10651903, 16478997, 17623675, 17906698, 22415975, 10362258, 11517158, 12200149, 16734381, 19062177, 23714681, 24530506]
Mapk1 (Mitogen-activated protein kinase 1) activates [this gene product] [ACSN, BEL-Large-Corpus, HINT, HPRD, HPRD-phos, PhosphoNetworks, PhosphoPoint, PhosphoSite, SIGNOR, Wang, dbPTM, iPTMnet, phosphoELM; PMID 16079281, 18775330, 8226933, 8388392, 9604935, 11904305, 17889508, 14593115, 14744793, 15212693, 19318349, 16377629]
Atm (Serine-protein kinase ATM) activates [this gene product] [HPRD, PhosphoSite, REACH, RLIMS-P, SIGNOR, SPIKE, Sparser, dbPTM, iPTMnet, phosphoELM; PMID 18171990, 22826432, 17609267, 18619531, 23046908, 23148884, 27156884, 28427500, 29144413, 29294106]
Mapk8 activates [this gene product] [HPRD, NetworKIN, PhosphoSite, REACH, RLIMS-P, SIGNOR, SPIKE, Sparser, Wang, dbPTM, iPTMnet, phosphoELM; PMID 17570479, 18199680, 19245816, 21983342, 22266860, 25398907, 28831131]
Prkcz (Protein kinase C zeta type) activates [this gene product] [BEL-Large-Corpus, BioGRID, HINT, InnateDB, PhosphoSite, SIGNOR, Sparser, iPTMnet; PMID 18258854, 16943418, 17049555, 19464346, 20953893, 27320013, 23148884]
Rela (Transcription factor p65) activates [this gene product] [BioGRID, HINT, HPRD, SIGNOR; PMID 12055073, 20861353, 20385359, 7933095, 10671503]
Smad2 (SMAD family member 2) activates [this gene product] [ACSN, CancerCellMap, Cui2007, HPRD, NetPath, SPIKE, Wang; PMID 11013220, 10878024, 11114293, 12631740, 19558215]
Sp3 (Transcription factor Sp3) activates [this gene product] [BioGRID, Cui2007, HINT, HPRD, Wang; PMID 10825178, 15247906, 12414801, 23825960, 9329821]
Cdk1 (Cyclin-dependent kinase 1) activates [this gene product] [HINT, HPRD, PhosphoSite, REACH, SIGNOR, Sparser, iPTMnet, phosphoELM; PMID 22266860, 25398907, 20150555, 28831131]
Myc (Myc proto-oncogene protein) activates [this gene product] [BioGRID, Cui2007, HINT, HPRD, SPIKE, Wang; PMID 11274368, 15780936, 17418410, 16713569]
Cdk2 (Cyclin-dependent kinase 2) activates [this gene product] [REACH, SIGNOR, Sparser; PMID 11598016, 19450264, 24382322]
Nfya (Nuclear transcription factor Y subunit alpha) activates [this gene product] [BioGRID, HINT, HPRD, MPPI, SIGNOR; PMID 10446910, 10393239, 12427542]
Rnf4 (E3 ubiquitin-protein ligase RNF4) inhibits [this gene product] [BioGRID, SIGNOR; PMID 34550526, 35124373, 21983342]
Gsk3b (Glycogen synthase kinase-3 beta) acts on [this gene product] [PhosphoSite, RLIMS-P, iPTMnet; PMID 18239466, 19372209]
Pten (Phosphatidylinositol 3,4,5-trisphosphate 3-phosphatase and dual-specificity protein phosphatase PTEN) inhibits [this gene product] [SIGNOR, SPIKE; PMID 21603612, 12804776]
Rb1 (Retinoblastoma-associated protein) activates [this gene product] [HPRD, Wang; PMID 10850422, 7732011]
Sgk1 (Serine/threonine-protein kinase Sgk1) activates [this gene product] [REACH, RLIMS-P, SIGNOR, Sparser; PMID 28358001, 32728395]
Akt1 (RAC-alpha serine/threonine-protein kinase) acts on [this gene product] [PhosphoSite, iPTMnet; PMID 22718198]
Atr activates [this gene product] [PhosphoSite, REACH, SPIKE, iPTMnet; PMID 18619531]
Csnk2a1 (Casein kinase II subunit alpha) inhibits [this gene product] [HPRD, PhosphoPoint, PhosphoSite, SIGNOR, iPTMnet, phosphoELM; PMID 9153193]
Csnk2a2 (Casein kinase II subunit alpha') acts on [this gene product] [HPRD, PhosphoPoint, PhosphoSite, phosphoELM; PMID 9153193]
E2f7 (Transcription factor E2F7) inhibits [this gene product] [SPIKE; PMID 21248772]
Eef1a1 (Elongation factor 1-alpha 1) activates [this gene product] [SIGNOR; PMID 37973952]
Mapk11 (Mitogen-activated protein kinase 11) activates [this gene product] [SPIKE, Wang; PMID 17145710]
Ogt (UDP-N-acetylglucosamine--peptide N-acetylglucosaminyltransferase 110 kDa subunit) acts on [this gene product] [HPRD, HPRD-phos; PMID 9343410]
Ppp1ca (Serine/threonine-protein phosphatase PP1-alpha catalytic subunit) inhibits [this gene product] [SIGNOR; PMID 12684058]
Ppp2ca (Serine/threonine-protein phosphatase 2A catalytic subunit alpha isoform) activates [this gene product] [SIGNOR; PMID 24382322]
Prkdc (DNA-dependent protein kinase catalytic subunit) acts on [this gene product] [HPRD, PhosphoPoint; PMID 8422676]
Tfap4 activates [this gene product] [SIGNOR; PMID 19505873]
Txn (Thioredoxin) activates [this gene product] [SPIKE; PMID 19737086]
Signalling regulators without a cited paper, each acts on [this gene product]: Dmpk [PhosphoPoint]; Prkci [PhosphoSite]
Signalling regulators without a cited paper, each inhibits [this gene product]: Hoxa7 [Wang]; Tbpl2 [KEGG]
Signalling regulators without a cited paper, each activates [this gene product]: Map3k1, Mapk12, Mapk13, Mapk9, Nfatc1, Pik3ca, Pik3r1 [Wang]; Mapk14, Smo [Cui2007, Wang]; Prkaca [KEGG]
[this gene product] induces transcription of [this gene product] [ENCODE-proximal, ExTRI, FANTOM4, NTNU.Curated, TFactS, TRRD, DoRothEA confidence A; PMID 10329728, 10374837, 10669635, 10845904, 10847580, 10850422, 11118296, 11345900, 11348466, 11594561, 11683873, 12169688, 12502798, 12509426, 12706891, 12804776, 12888570, 12954631, 1336181, 14604767, 14608051, 15380450, 15541732, 15691879, 15731358, 15780936, 15790310, 15821099, 15854045, 16288017, 16617124, 16677608, 16715126, 16797880, 16806531, 16949047, 17085651, 17108117, 17203216, 17257588, 17597815, 17600309, 17823254, 18175117, 18194215, 18472212, 18509005, 18769160, 18843277, 19141126, 19164126, 19223508, 19244234, 19753117, 19994725, 20204374, 20971080, 21291420, 21441538, 21554857, 21604172, 21787586, 22030357, 22172574, 22227581, 22734486, 23018034, 23148884, 23209644, 24122978, 7896792, 8361761, 9154804, 9218479, 9261391, 9666093]
Tp53 (Cellular tumor antigen p53) represses transcription of [this gene product] [ExTRI, NTNU.Curated; PMID 11118296, 11384995, 15790310, 15967108, 18419600, 18769160, 19244234, 19846904, 21611785, 7478550, 9865734]
Esr1 (Estrogen receptor) induces transcription of [this gene product] [ExTRI, HOCOMOCO, RegNetwork, TRED, TRRUST, DoRothEA confidence A; PMID 15084343, 15691879, 19652226]
Myod1 (Myoblast determination protein 1) represses transcription of [this gene product] [ExTRI, SIGNOR; PMID 10082523, 1662816, 9148896]
Atm (Serine-protein kinase ATM) represses transcription of [this gene product] [TRRUST; PMID 11466608, 12926986]
Cdx2 (Homeobox protein CDX-2) induces transcription of [this gene product] [GEREDB, TRRUST, DoRothEA confidence D; PMID 16616718, 22580340]
Ets1 (Protein C-ets-1) induces transcription of [this gene product] [ExTRI, GEREDB, NTNU.Curated, PAZAR, DoRothEA confidence D; PMID 17656364, 7657162]
Mybl2 (Myb-related protein B) induces transcription of [this gene product] [ExTRI, TRRUST, DoRothEA confidence D; PMID 14613485, 15922873]
E2f1 (Transcription factor E2F1) induces transcription of [this gene product] [ORegAnno, DoRothEA confidence D; PMID 24755270]
E2f4 (Transcription factor E2F4) induces transcription of [this gene product] [DoRothEA-A, HTRIdb, PAZAR, RegNetwork, TRED, DoRothEA confidence A; PMID 17531812]
E2f7 (Transcription factor E2F7) represses transcription of [this gene product] [DoRothEA-A, ExTRI, HTRI, HTRIdb, NTNU.Curated, TFactS, DoRothEA confidence A; PMID 21248772]
Esrra (Steroid hormone receptor ERR1) induces transcription of [this gene product] [ExTRI, FANTOM4, NTNU.Curated, DoRothEA confidence D; PMID 15670765]
Hdac1 (Histone deacetylase 1) represses transcription of [this gene product] [TRRUST; PMID 21636851]
Hdac2 represses transcription of [this gene product] [TRRUST; PMID 21636851]
Hmga1 (High mobility group protein HMG-I/HMG-Y) induces transcription of [this gene product] [TRRUST, DoRothEA confidence D; PMID 20335021]
Nfatc1 represses transcription of [this gene product] [TRRUST, DoRothEA confidence D; PMID 21603612]
Nkx2-1 (Homeobox protein Nkx-2.1) induces transcription of [this gene product] [TRRUST, DoRothEA confidence D; PMID 23995788]
Rad51 (DNA repair protein RAD51 homolog 1) induces transcription of [this gene product] [TRRUST; PMID 18769160]
Rb1 (Retinoblastoma-associated protein) induces transcription of [this gene product] [TRRUST; PMID 7702750]
Stat5a (Signal transducer and activator of transcription 5A) induces transcription of [this gene product] [TRRUST, DoRothEA confidence D; PMID 17922009]
Tfdp1 (Transcription factor Dp-1) induces transcription of [this gene product] [ExTRI, NTNU.Curated; PMID 18769160]
Vdr (Vitamin D3 receptor) induces transcription of [this gene product] [HTRI, HTRIdb, DoRothEA confidence D; PMID 15064717]
Transcription factors without a cited paper, each regulates transcription of [this gene product]: Cebpa [PAZAR, RegNetwork, TRED, DoRothEA confidence A]
Binding partners, no direction known: Aatf [HPRD, SPIKE; PMID 12847090]; Abl1 [DOMINO, SPIKE; PMID 17474147]; Ar [BioGRID, CancerCellMap, Cui2007, HPRD, NetPath, SPIKE, Wang; PMID 15661808, 17984071, 10809237, 9535906]; Arnt [SPIKE, Wang; PMID 10471301]; Atf7ip [HINT, HPRD; PMID 10976766, 15691849, 16314315, 19106100]; Bcor [HPRD, Lit-BM-17; PMID 15878880]; Bnip3l [KEGG]; Brca1 [HPRD, SPIKE; PMID 10720440, 14710355, 16713569]; Ccna2 [BioGRID, HINT; PMID 11598016, 16575904, 11237594]; Cebpb [BioGRID, HPRD; PMID 12847250]; Cpn1 [KEGG]; Crebbp [BioGRID, Wang; PMID 25294805]; Crk [DOMINO, SPIKE; PMID 17474147]; Cyp11b1 [KEGG]; Cyp11b2 [KEGG]; Dvl1 [Cui2007, Wang]; E2f2 [HPRD, MPPI; PMID 8657141, 8657142, 9694791]; E2f3 [HPRD, MPPI; PMID 8657141]; Egr1 [HINT, HPRD, SPIKE; PMID 19374776, 20121949, 12569082]; Esr1 [BioGRID, HINT, HPRD; PMID 15084343, 17656465, 10681512, 15705965, 16439465, 9328340, 9611253, 10446910, 15637147]; Esr2 [HPRD, MPPI; PMID 10681512]; Ets1 [CancerCellMap, HPRD, NetPath, SPIKE, Wang; PMID 15001984, 10942775]; Fhl2 [DIP, HINT; PMID 16624878, 33961781]; Foxm1 [SPIKE, Wang; PMID 17141659]; Fyn [DOMINO, SPIKE; PMID 17474147]; Gabpa [DOMINO, HPRD, SPIKE; PMID 11237613]; Gata4 [BioGRID, HINT; PMID 21184844, 14988427]; Hcfc1 [HINT, HPRD, IntAct, SPIKE; PMID 10976766, 12670868, 16713569]; Hdac1 [BioGRID, HINT, HPRD, Lit-BM-17, SPIKE; PMID 15155736, 18948152, 20385359, 21636851, 12665570, 12847090, 16121030, 18003922, 11896613, 11909966, 10409740, 11517158, 12091390, 12176973, 12200149, 15528196, 15557281, 15713621, 15722551, 16478997, 16734381, 17894944, 17906119, 18059533, 18850004, 19062177, 20072153, 16713569]; Hdac2 [HPRD, SPIKE, Wang; PMID 12151407, 16713569]
Binding partners, no direction known: Hif1a [DOMINO, HINT, HPRD, InnateDB, SPIKE, Wang; PMID 17024177, 12228247, 15780936, 17418410]; Hif1an [KEGG]; Hmga1 [HINT, HPRD, InnateDB, SPIKE; PMID 12665574, 22745191]; Hnf4a [BioGRID, HPRD, SPIKE; PMID 15651981, 38375778, 19115260, 16713569]; Htt [HINT, HPRD, Lit-BM-17, SPIKE; PMID 11839795, 11988536, 16713569]; Jun [BioGRID, CancerCellMap, HINT, HPRD, NetPath, SPIKE, Wang; PMID 10506225, 10973489, 17215518, 16713569]; Klf10 [BioGRID, HINT, HPRD; PMID 15087465, 10976766]; Klf4 [BioGRID, HPRD, SPIKE; PMID 9651398, 12034813, 16713569]; Klf6 [BioGRID, HPRD; PMID 22169644, 24130502, 12433697]; Mef2c [HPRD, Lit-BM-17; PMID 9748305]; Msx1 [HPRD, SPIKE; PMID 10215616, 16713569]; Myod1 [HPRD, SPIKE; PMID 10082523, 16713569]; Nceh1 [KEGG]; Nck1 [DOMINO, SPIKE; PMID 17474147]; Ncoa2 [Cui2007, Wang]; Ncor1 [HPRD, Lit-BM-17; PMID 15878880]; Ncor2 [HPRD, Lit-BM-17; PMID 15878880]; Nfyc [SPIKE; PMID 20936779]; Nr2f1 [BioGRID, HINT, HPRD; PMID 9388268, 15849318]; Nr5a1 [HPRD, Lit-BM-17; PMID 10919277]; Per3 [HPRD, SPIKE; PMID 7622044, 15523643, 16623715]; Pou2f1 [HINT, HPRD, IntAct, Lit-BM-17, SPIKE; PMID 10976766, 19070619, 8668525, 9525610, 16713569]; Prkcd [BioGRID, NetPath, SPIKE; PMID 22496486, 19169273]; Psmc5 [HINT, HPRD, SPIKE; PMID 10816420, 18572193, 16713569]; Rara [HINT, HPRD, MPPI, SPIKE; PMID 10361124, 19401466, 16713569]; Rbbp4 [HPRD, SPIKE; PMID 12091390, 12943729, 16713569]; Rxra [HPRD, SPIKE; PMID 10361124, 10393239, 16713569]; Shc1 [HPRD, SPIKE; PMID 7933095, 16713569]; Smad3 [ACSN, BioGRID, Cui2007, HPRD, NetPath, SPIKE, Wang; PMID 11013220, 11432852, 10878024, 11114293, 16714330]; Smad4 [CancerCellMap, Cui2007, HINT, HPRD, NetPath, SPIKE, Wang; PMID 10878024, 11114293, 21297662, 16714330]
Binding partners, no direction known: Smarca4 [BioGRID, HINT; PMID 15317818, 20969766, 11018012]; [this gene product] [HINT, HPRD, NetPath; PMID 10393239, 9343410, 11585914, 2512012, 15001984, 19169273]; Src [DOMINO, SPIKE; PMID 17474147]; Srebf2 [HINT, HPRD, IntAct, Lit-BM-17, SPIKE; PMID 10976766, 20936779, 16713569]; Taf4 [BioGRID, HPRD, Lit-BM-17; PMID 9742090, 11988536]; Tal1 [HPRD, Lit-BM-17; PMID 12239153]; Tbp [HINT, HPRD, Lit-BM-17; PMID 12753906, 25363021]; Tp53 [BioGRID, HINT, HPRD, SPIKE, Wang; PMID 15574328, 23650532, 8463313, 9492043, 9685344, 11384995, 12665570, 15674334, 15710382, 15790310, 19846904, 21831840, 14710355, 16713569]; Yy1 [BioGRID, DIP, HPRD; PMID 21335086, 8327494, 9278494]; Zbtb16 [HINT, HPRD, MPPI; PMID 9819401, 12004059]; Zbtb17 [KEGG, Wang]; Zbtb7a [BioGRID, HPRD; PMID 18368381, 33051436, 12004059]

Target: Sp1
Identifier: A0A979HLR9